Lipoprotein biosynthesis (diacylglyceryl transfer) in Azospirillum lipoferum 4B

Class: Protein modification. Proteins placed by automatic annotation (unreviewed entries).

Member: phosphatidylglycerol--prolipoprotein diacylglyceryl transferase (EC 2.5.1.145). Genes: lgt (AZOLI_2286, G7Z952)
  L-cysteinyl-[prolipoprotein] + a 1,2-diacyl-sn-glycero-3-phospho-(1'-sn-glycerol) = an S-1,2-diacyl-sn-glyceryl-L-cysteinyl-[prolipoprotein] + sn-glycerol 1-phosphate + H(+) [RHEA:56712]
